EMBL GEMs Moellerella wisconsensis ATCC 35017: Cofactor and Prosthetic Group Biosynthesis
Organism: Moellerella wisconsensis ATCC 35017
170 reactions and 160 genes.
The model file names no subsystems; reactions are grouped by the subsystem or pathway that their identifiers have in BiGG, VMH, KEGG or MetaCyc, so a group may be only a fragment of its pathway.

reaction | equation | compartment | EC | gene rule | PMID
4-amino-4-deoxychorismate synthase | Chorismate + L-Glutamine -> 4-amino-4-deoxychorismate + L-Glutamate | cytosol | 2.6.1.85 | WP_053907408.1 and WP_053908230.1 | -
4-aminobenzoate synthase | 4-amino-4-deoxychorismate -> 4-Aminobenzoate + H+ + Pyruvate | cytosol | 4.1.3.38 | WP_053908150.1 or WP_053908151.1 | -
Dihydropteroate synthase | 4-Aminobenzoate + 6-hydroxymethyl-dihydropterin pyrophosphate -> Dihydropteroate + Diphosphate | cytosol | 2.5.1.15 | WP_053907094.1 | -
Dihydrofolate synthase | ATP + Dihydropteroate + L-Glutamate -> ADP + 7,8-Dihydrofolate + H+ + Phosphate | cytosol | 6.3.2.17 | WP_053908054.1 | -
Dihydrofolate reductase | 7,8-Dihydrofolate + H+ + Nicotinamide adenine dinucleotide phosphate - reduced <-> Nicotinamide adenine dinucleotide phosphate + 5,6,7,8-Tetrahydrofolate | cytosol | 1.5.1.3 | WP_053906930.1 | -
1-deoxy-D-xylulose 5-phosphate synthase | Glyceraldehyde 3-phosphate + H+ + Pyruvate -> CO2 + 1-deoxy-D-xylulose 5-phosphate | cytosol | 2.2.1.7 | WP_053907661.1 | -
1-deoxy-D-xylulose reductoisomerase | 1-deoxy-D-xylulose 5-phosphate + H+ + Nicotinamide adenine dinucleotide phosphate - reduced -> 2-C-methyl-D-erythritol 4-phosphate + Nicotinamide adenine dinucleotide phosphate | cytosol | 1.1.1.267 | WP_053906895.1 | -
2-C-methyl-D-erythritol 4-phosphate cytidylyltransferase | 2-C-methyl-D-erythritol 4-phosphate + CTP + H+ -> 4-(cytidine 5'-diphospho)-2-C-methyl-D-erythritol + Diphosphate | cytosol | 2.7.7.60 | WP_053906857.1 | -
4-(cytidine 5'-diphospho)-2-C-methyl-D-erythritol kinase | 4-(cytidine 5'-diphospho)-2-C-methyl-D-erythritol + ATP -> 2-phospho-4-(cytidine 5'-diphospho)-2-C-methyl-D-erythritol + ADP + H+ | cytosol | 2.7.1.148 | WP_053908505.1 | -
2-C-methyl-D-erythritol 2,4-cyclodiphosphate synthase | 2-phospho-4-(cytidine 5'-diphospho)-2-C-methyl-D-erythritol -> 2-C-methyl-D-erythritol 2,4-cyclodiphosphate + CMP | cytosol | 4.6.1.12 | ispF | -
2C-methyl-D-erythritol 2,4 cyclodiphosphate dehydratase | 2-C-methyl-D-erythritol 2,4-cyclodiphosphate + Nicotinamide adenine dinucleotide - reduced -> 1-hydroxy-2-methyl-2-(E)-butenyl 4-diphosphate + H2O + Nicotinamide adenine dinucleotide | cytosol | - | WP_053908004.1 | -
1-hydroxy-2-methyl-2-(E)-butenyl 4-diphosphate reductase (dmpp) | H+ + 1-hydroxy-2-methyl-2-(E)-butenyl 4-diphosphate + Nicotinamide adenine dinucleotide - reduced -> Dimethylallyl diphosphate + H2O + Nicotinamide adenine dinucleotide | cytosol | 1.17.1.2 | rpsA or WP_053907639.1 | -
Dimethylallyltranstransferase | Dimethylallyl diphosphate + Isopentenyl diphosphate -> Geranyl diphosphate + Diphosphate | cytosol | 2.5.1.1 | WP_053907662.1 | -
Geranyltranstransferase | Geranyl diphosphate + Isopentenyl diphosphate -> Farnesyl diphosphate + Diphosphate | cytosol | 2.5.1.10 | WP_053907662.1 | -
Heme O synthase | Farnesyl diphosphate + H2O + Protoheme -> Heme O + Diphosphate | cytosol | 2.5.1.- | cyoE | -
Octaprenyl pyrophosphate synthase | Farnesyl diphosphate + 5 Isopentenyl diphosphate -> All-trans-Octaprenyl diphosphate + 5 Diphosphate | cytosol | 2.5.1.90 | WP_053907097.1 | -
1,4-dihydroxy-2-naphthoate octaprenyltransferase | 1,4-Dihydroxy-2-naphthoate + H+ + All-trans-Octaprenyl diphosphate -> 2-Demethylmenaquinol 8 + CO2 + Diphosphate | cytosol | 2.5.1.74 | WP_053907207.1 | -
S-adenosylmethione:2-demthylmenaquinole methyltransferase (menaquinone 8) | 2-Demethylmenaquinol 8 + S-Adenosyl-L-methionine -> S-Adenosyl-L-homocysteine + H+ + Menaquinol 8 | cytosol | 2.1.1.163 | ubiE | -
Hydroxybenzoate octaprenyltransferase | 4-Hydroxybenzoate + All-trans-Octaprenyl diphosphate -> 3-Octaprenyl-4-hydroxybenzoate + Diphosphate | cytosol | 2.5.1.39 | WP_053907472.1 | -
Octaprenyl-hydroxybenzoate decarboxylase | 3-Octaprenyl-4-hydroxybenzoate + H+ -> 2-Octaprenylphenol + CO2 | cytosol | 4.1.1.98 | ubiD or WP_047256108.1 or (ubiD and WP_047256108.1) | -
2-Octaprenylphenol hydroxylase | 2-Octaprenylphenol + 0.5 O2 -> 2-Octaprenyl-6-hydroxyphenol | cytosol | - | WP_053907547.1 | -
Undecaprenyl diphosphate synthase | Farnesyl diphosphate + 8 Isopentenyl diphosphate -> 8 Diphosphate + Undecaprenyl diphosphate | cytosol | 2.5.1, 2.5.1.31, 2.5.1. | uppS | -
Isopentenyl-diphosphate D-isomerase | Isopentenyl diphosphate <-> Dimethylallyl diphosphate | cytosol | 5.3.3.2 | WP_053907590.1 or WP_082335402.1 | -
1-hydroxy-2-methyl-2-(E)-butenyl 4-diphosphate reductase (ipdp) | H+ + 1-hydroxy-2-methyl-2-(E)-butenyl 4-diphosphate + Nicotinamide adenine dinucleotide - reduced -> H2O + Isopentenyl diphosphate + Nicotinamide adenine dinucleotide | cytosol | 1.17.1.2 | rpsA or WP_053907639.1 | -
2C-methyl-D-erythritol 2,4 cyclodiphosphate dehydratase | 2-C-methyl-D-erythritol 2,4-cyclodiphosphate + 2 Flavodoxin reduced + H+ -> 2 Flavodoxin semi oxidized + 1-hydroxy-2-methyl-2-(E)-butenyl 4-diphosphate + H2O | cytosol | - | (fldB and WP_053908004.1) or (fldA and WP_053908004.1) | -
Pyridoxine 5'-phosphate synthase | 1-deoxy-D-xylulose 5-phosphate + Nicotinamide adenine dinucleotide + O-Phospho-4-hydroxy-L-threonine -> CO2 + H+ + 2 H2O + Nicotinamide adenine dinucleotide - reduced + Pyridoxine 5'-phosphate + Phosphate | cytosol | - | WP_053906992.1 and WP_053907981.1 | -
Pyridoxine 5'-phosphate oxidase | O2 + Pyridoxine 5'-phosphate -> Hydrogen peroxide + Pyridoxal 5'-phosphate | cytosol | 1.4.3.5 | pdxH | -
D-alanine transaminase | D-Alanine + Pyridoxal 5'-phosphate -> Pyridoxamine 5'-phosphate + Pyruvate | cytosol | - | WP_053907993.1 | -
Pyridoxamine 5'-phosphate oxidase | H2O + O2 + Pyridoxamine 5'-phosphate -> Hydrogen peroxide + Ammonium + Pyridoxal 5'-phosphate | cytosol | 1.4.3.5 | pdxH | -
Alanine transaminase | L-Alanine + Pyridoxal 5'-phosphate -> Pyridoxamine 5'-phosphate + Pyruvate | cytosol | - | WP_053907993.1 | -
Pyridoxal 5-phosphate phosphatase | H2O + Pyridoxal 5'-phosphate -> Phosphate + Pyridoxal | cytosol | 3.1.3.74 | MNY66_RS04005 or WP_053907122.1 | -
Pyridoxal kinase | ATP + Pyridoxal -> ADP + H+ + Pyridoxal 5'-phosphate | cytosol | 2.7.1.35 | WP_053908600.1 | -
Pyridoxine 5-phosphate phosphatase | H2O + Pyridoxine 5'-phosphate -> Phosphate + Pyridoxine | cytosol | 3.1.3.74 | MNY66_RS04005 | -
Pyridoxine kinase | ATP + Pyridoxine -> ADP + H+ + Pyridoxine 5'-phosphate | cytosol | 2.7.1.35 | WP_053908600.1 | -
Thiazole phosphate synthesis | ATP + L-Cysteine + 1-deoxy-D-xylulose 5-phosphate + L-Tyrosine -> 4-Methyl-5-(2-phosphoethyl)-thiazole + L-Alanine + AMP + CO2 + H+ + H2O + Diphosphate + 4-Hydroxy-benzyl alcohol | cytosol | - | WP_053907659.1 or (WP_047255415.1 and yajL and WP_053907445.1 and WP_053907447.1 and WP_053907663.1) or (WP_047255415.1 and MNY66_RS10415 and WP_053907445.1 and WP_053907446.1 and WP_053907447.1 and WP_053907663.1) | -
Thiamine-phosphate diphosphorylase | 2-Methyl-4-amino-5-hydroxymethylpyrimidine diphosphate + 4-Methyl-5-(2-phosphoethyl)-thiazole + H+ -> Diphosphate + Thiamin monophosphate | cytosol | 2.5.1.3 | WP_053907448.1 | -
Thiamine-phosphate kinase | ATP + Thiamin monophosphate -> ADP + Thiamine diphosphate | cytosol | 2.7.4.16 | WP_053907659.1 or WP_053907663.1 | -
2-oxoglutarate decarboxylase | 2-Oxoglutarate + H+ + Thiamine diphosphate -> CO2 + Succinate semialdehyde-thiamin diphosphate anion | cytosol | 4.1.1.71 | menD | -
2-succinyl-6-hydroxy-2,4-cyclohexadiene 1-carboxylate synthase | Isochorismate + Succinate semialdehyde-thiamin diphosphate anion -> 2-Succinyl-6-hydroxy-2,4-cyclohexadiene-1-carboxylate + Pyruvate + Thiamine diphosphate | cytosol | - | menD | -
O-succinylbenzoate-CoA synthase | 2-Succinyl-6-hydroxy-2,4-cyclohexadiene-1-carboxylate -> H2O + O-Succinylbenzoate | cytosol | 4.2.1.113 | WP_053908083.1 | -
O-succinylbenzoate-CoA ligase | ATP + Coenzyme A + O-Succinylbenzoate -> AMP + Diphosphate + O-Succinylbenzoyl-CoA | cytosol | 6.2.1.26 | WP_053908084.1 | -
1,4-dihydroxy-2-napthoyl-CoA synthase | H+ + O-Succinylbenzoyl-CoA -> 1,4-dihydroxy-2-napthoyl-CoA + H2O | cytosol | - | WP_053908082.1 | -
1,4-dihydroxy-2-napthoyl-CoA thioesterase | 1,4-dihydroxy-2-napthoyl-CoA + H2O -> Coenzyme A + 1,4-Dihydroxy-2-naphthoate + H+ | cytosol | - | ybgC | -
Naphthoate synthase | O-Succinylbenzoyl-CoA -> Coenzyme A + 1,4-Dihydroxy-2-naphthoate | cytosol | 4.1.3.36 | WP_053907328.1 or WP_053908082.1 | -
Thiamin pyrophosphatase | H2O + Thiamine diphosphate -> H+ + Phosphate + Thiamin monophosphate | cytosol | 3.6.1.15 | WP_053908171.1 | -
Thiazole phosphate synthesis | ATP + Dehydroglycine + 1-deoxy-D-xylulose 5-phosphate + H+ + IscS with bound sulfur + Nicotinamide adenine dinucleotide phosphate - reduced -> 4-Methyl-5-(2-phosphoethyl)-thiazole + AMP + CO2 + 2 H2O + IscS sulfur acceptor protein + Nicotinamide adenine dinucleotide phosphate + Diphosphate | cytosol | - | MNY66_RS10415 and WP_053907445.1 and WP_053907446.1 and WP_053907447.1 and WP_053907663.1 | -
ISC Cysteine desulfuration | L-Cysteine + IscS sulfur acceptor protein -> L-Alanine + IscS with bound sulfur | cytosol | - | MNY66_RS10415 | -
ISC [2Fe-2S] regeneration | [2Fe-1S] desulfurated iron-sulfur cluster + IscS with bound sulfur + IscU scaffold protein -> 4 H+ + IscS sulfur acceptor protein + IscU with bound [2Fe-2S] cluster | cytosol | - | MNY66_RS10415 and iscU | -
ISC [2Fe-2S] Synthesis II | Flavin adenine dinucleotide reduced + 2 Fe2+ + 2 IscS with bound sulfur + IscU with bound [2Fe-2S] cluster -> Flavin adenine dinucleotide oxidized + 6 H+ + 2 IscS sulfur acceptor protein + IscU with two bound [2Fe-2S] clusters | cytosol | - | MNY66_RS10415 and iscU and WP_053907136.1 | -
ISC [4Fe-4S] Reduction | Flavin adenine dinucleotide reduced + 2 H+ + IscU with two bound [2Fe-2S] clusters -> Flavin adenine dinucleotide oxidized + IscU with bound [4Fe-4S] cluster | cytosol | - | iscU | -
ISC [4Fe-4S] Transfer | 4 H+ + IscU with bound [4Fe-4S] cluster -> [4Fe-4S] iron-sulfur cluster + IscU scaffold protein | cytosol | - | iscU and iscA | -
Lipoate synthase | [4Fe-4S] iron-sulfur cluster + 2 S-Adenosyl-L-methionine + H+ + Nicotinamide adenine dinucleotide + Octanoate (protein bound) -> [2Fe-2S] iron-sulfur cluster + 2 5'-Deoxyadenosine + 2 Fe2+ + Lipoate (protein bound) + 2 L-Methionine + Nicotinamide adenine dinucleotide - reduced | cytosol | - | lipA | -
Biotin synthase | [2Fe-2S] iron-sulfur cluster + S-Adenosyl-L-methionine + Dethiobiotin -> [2Fe-1S] desulfurated iron-sulfur cluster + Biotin + 5'-Deoxyadenosine + H+ + L-Methionine | cytosol | - | bioB | -
SUF [2Fe-2S] regeneration | [2Fe-1S] desulfurated iron-sulfur cluster + ATP + H2O + SufBCD scaffold complex + SufSE with bound sulfur -> ADP + 5 H+ + Phosphate + SufBCD with bound [2Fe-2S] cluster + SufSE sulfur acceptor complex | cytosol | - | WP_047255550.1 and WP_047255554.1 and WP_053908615.1 and WP_053908616.1 and WP_053908617.1 | -
SUF [2Fe-2S] Synthesis II | ATP + Flavin adenine dinucleotide reduced + 2 Fe2+ + H2O + SufBCD with bound [2Fe-2S] cluster + 2 SufSE with bound sulfur -> ADP + Flavin adenine dinucleotide oxidized + 7 H+ + Phosphate + SufBCD with two bound [2Fe-2S] clusters + 2 SufSE sulfur acceptor complex | cytosol | - | WP_047255550.1 and WP_047255554.1 and WP_053907136.1 and WP_053908615.1 and WP_053908616.1 and WP_053908617.1 | -
SUF [4Fe-4S] Reduction | Flavin adenine dinucleotide reduced + 2 H+ + SufBCD with two bound [2Fe-2S] clusters -> Flavin adenine dinucleotide oxidized + SufBCD with bound [4Fe-4S] cluster | cytosol | - | WP_047255550.1 and WP_053908616.1 and WP_053908617.1 | -
SUF [4Fe-4S] Transfer | 4 H+ + SufBCD with bound [4Fe-4S] cluster -> [4Fe-4S] iron-sulfur cluster + SufBCD scaffold complex | cytosol | - | sufA and WP_047255550.1 and WP_053908616.1 and WP_053908617.1 | -
SUF Cysteine desulfuration | L-Cysteine + SufSE sulfur acceptor complex -> L-Alanine + SufSE with bound sulfur | cytosol | - | WP_047255554.1 and WP_053908615.1 | -
SUF [2Fe-2S] Transfer | 4 H+ + SufBCD with bound [2Fe-2S] cluster -> [2Fe-2S] iron-sulfur cluster + SufBCD scaffold complex | cytosol | - | sufA and WP_047255550.1 and WP_053908616.1 and WP_053908617.1 | -
Biotin synthase | Dethiobiotin + 2 Sulfur <-> Biotin + Hydrogen sulfide | cytosol | 2.8.1.6 | - | -
5'-deoxyadenosine nuclosidase | 5'-Deoxyadenosine + H2O -> 5'-deoxyribose + Adenine | cytosol | - | mtnN | -
Ferrochelatase | Fe2+ + Protoporphyrin -> 2 H+ + Protoheme | cytosol | 4.99.1.1 | WP_053907767.1 | -
Sirohydrochlorin ferrochelatase | Fe2+ + Sirohydrochlorin -> 3 H+ + Siroheme | cytosol | 4.99.1.4 | WP_053906862.1 or cysG | -
ISC [2Fe-2S] Transfer | 4 H+ + IscU with bound [2Fe-2S] cluster -> [2Fe-2S] iron-sulfur cluster + IscU scaffold protein | cytosol | - | iscU and iscA | -
MoaD sulfuration (nadh, assumed) | IscS with bound sulfur + MoaD Protein with bound AMP + Nicotinamide adenine dinucleotide - reduced -> AMP + IscS sulfur acceptor protein + MoaD Protein with thiocarboxylate + Nicotinamide adenine dinucleotide | cytosol | - | MNY66_RS10415 and WP_053909013.1 | -
Molybdopterin synthase | Cyclic pyranopterin monophosphate + Cu2+ + 2 MoaD Protein with thiocarboxylate -> 5 H+ + 2 MoaD Protein with carboxylate + Molybdopterin | cytosol | - | WP_053909012.1 and WP_053909013.1 | -
Molybdopterin synthase sulfurylase | ATP + H+ + MoaD Protein with carboxylate -> MoaD Protein with bound AMP + Diphosphate | cytosol | - | WP_072165966.1 | -
Molybdopterin adenylyltransferase | ATP + H+ + Molybdopterin -> Adenylated molybdopterin + Diphosphate | cytosol | 2.7.7.75 | WP_053907628.1 | -
Bis-molybdenum cofactor synthase | Molybdenum cofactor + Adenylated molybdopterin -> AMP + Bis-molybdenum cofactor + Cu2+ | cytosol | - | WP_053908995.1 | -
Bis-molybdopterin guanine dinucleotide synthase (single GDP) | Bis-molybdenum cofactor + GTP + H+ -> Bis-molybdopterin mono-guanine dinucleotide + Diphosphate | cytosol | - | WP_082335386.1 or (WP_053907431.1 and WP_082335386.1) | -
Bis-molybdopterin guanine dinucleotide synthase | Bis-molybdopterin mono-guanine dinucleotide + GTP + H+ -> Bis-molybdopterin guanine dinucleotide + Diphosphate | cytosol | - | WP_082335386.1 or (WP_053907431.1 and WP_082335386.1) | -
Molybdenum cofactor synthase | 2 H+ + Molybdate + Adenylated molybdopterin -> AMP + Cu2+ + H2O + Molybdenum cofactor | cytosol | - | WP_053908995.1 | -
Gamma-glutamylcysteine synthetase | ATP + L-Cysteine + L-Glutamate -> ADP + Gamma-L-Glutamyl-L-cysteine + H+ + Phosphate | cytosol | 6.3.2.2 | WP_053909111.1 | -
Glutathione synthetase | ATP + Gamma-L-Glutamyl-L-cysteine + Glycine -> ADP + Reduced glutathione + H+ + Phosphate | cytosol | 6.3.2.3 | WP_053909142.1 | -
Formaldehyde glutathione ligase (spontaneous) | Formaldehyde + Reduced glutathione <-> Hydroxymethylglutathione | cytosol | 4.4.1.22 | none (spontaneous) | -
Formaldehyde dehydrogenase | Hydroxymethylglutathione + Nicotinamide adenine dinucleotide <-> S-Formylglutathione + H+ + Nicotinamide adenine dinucleotide - reduced | cytosol | 1.1.1, 1.1.1.284 | WP_053907488.1 | -
S-Formylglutathione hydralase | S-Formylglutathione + H2O -> Formate + Reduced glutathione + H+ | cytosol | 3.1.2.12 | WP_053907489.1 | -
Glutathione oxidoreductase | Oxidized glutathione + H+ + Nicotinamide adenine dinucleotide phosphate - reduced <-> 2 Reduced glutathione + Nicotinamide adenine dinucleotide phosphate | cytosol | 1.8.1.7 | WP_053907402.1 | -
Glutamyl-tRNA synthetase | ATP + L-Glutamate + TRNA (Glu) -> AMP + L-Glutamyl-tRNA(Glu) + Diphosphate | cytosol | 6.1.1.24 | WP_053907747.1 or WP_053908028.1 | -
Glutamyl-tRNA reductase | L-Glutamyl-tRNA(Glu) + H+ + Nicotinamide adenine dinucleotide phosphate - reduced -> L-Glutamate 1-semialdehyde + Nicotinamide adenine dinucleotide phosphate + TRNA (Glu) | cytosol | 1.2.1.70 | hemA | -
Glutamate-1-semialdehyde aminotransferase | L-Glutamate 1-semialdehyde <-> 5-Amino-4-oxopentanoate | cytosol | 5.4.3.8 | hemL | -
Porphobilinogen synthase | 2 5-Amino-4-oxopentanoate -> H+ + 2 H2O + Porphobilinogen | cytosol | 4.2.1.24 | WP_047256156.1 | -
Hydroxymethylbilane synthase | H2O + 4 Porphobilinogen -> Hydroxymethylbilane + 4 Ammonium | cytosol | 4.3.1.8 | WP_053907138.1 | -
Uroporphyrinogen-III synthase | Hydroxymethylbilane -> H2O + Uroporphyrinogen III | cytosol | 4.2.1.75 | WP_053907139.1 | -
Uroporphyrinogen methyltransferase | 2 S-Adenosyl-L-methionine + Uroporphyrinogen III -> 2 S-Adenosyl-L-homocysteine + Dihydrosirohydrochlorin + H+ | cytosol | 2.1.1.107 | WP_053906862.1 or WP_053907140.1 or cysG | -
Sirohydrochlorin dehydrogenase (NAD) | Dihydrosirohydrochlorin + Nicotinamide adenine dinucleotide -> H+ + Nicotinamide adenine dinucleotide - reduced + Sirohydrochlorin | cytosol | 1.3.1.76 | WP_053906862.1 or cysG | -
Uroporphyrinogen decarboxylase (uroporphyrinogen III) | 4 H+ + Uroporphyrinogen III -> 4 CO2 + Coproporphyrinogen III | cytosol | 4.1.1.37 | WP_053907456.1 | -
Coproporphyrinogen oxidase (O2 required) | Coproporphyrinogen III + 2 H+ + O2 -> 2 CO2 + 2 H2O + Protoporphyrinogen IX | cytosol | 1.3.3.3 | WP_053908010.1 | -
Protoporphyrinogen oxidase (aerobic) | 1.5 O2 + Protoporphyrinogen IX -> 3 H2O + Protoporphyrin | cytosol | 1.3.3.4 | WP_053907567.1 or WP_053908503.1 | -
Protoporphyrinogen oxidase (anaerobic) | 3 Fumarate + Protoporphyrinogen IX -> Protoporphyrin + 3 Succinate | cytosol | 1.3.3.4 | WP_053907567.1 | -
Oxygen Independent coproporphyrinogen-III oxidase | 2 S-Adenosyl-L-methionine + Coproporphyrinogen III -> 2 CO2 + 2 5'-Deoxyadenosine + 2 L-Methionine + Protoporphyrinogen IX | cytosol | 1.3.99.22 | WP_053907373.1 or WP_053909148.1 | -
O-Phospho-4-hydroxy-L-threonine:2-oxoglutarate aminotransferase | L-Glutamate + 2-Oxo-3-hydroxy-4-phosphobutanoate <-> 2-Oxoglutarate + O-Phospho-4-hydroxy-L-threonine | cytosol | 2.6.1.52 | WP_053908845.1 | -
2-succinyl-5-enolpyruvyl-6-hydroxy-3-cyclohexene-1-carboxylate synthase | 2-Oxoglutarate + H+ + Isochorismate -> 2-succinyl-5-enolpyruvyl-6-hydroxy-3-cyclohexene-1-carboxylate + CO2 | cytosol | 2.2.1.9 | menD | -
2-succinyl-6-hydroxy-2,4-cyclohexadiene 1-carboxylate synthase | 2-succinyl-5-enolpyruvyl-6-hydroxy-3-cyclohexene-1-carboxylate -> 2-Succinyl-6-hydroxy-2,4-cyclohexadiene-1-carboxylate + Pyruvate | cytosol | 4.2.99.20 | WP_053908081.1 | -
4-Hydroxy-L-threonine synthase | H2O + O-Phospho-4-hydroxy-L-threonine -> 4-Hydroxy-L-threonine + Phosphate | cytosol | 4.2.3.1 | WP_053907626.1 | -
4-Hydroxy-L-threonine kinase | 4-Hydroxy-L-threonine + ATP -> ADP + H+ + O-Phospho-4-hydroxy-L-threonine | cytosol | 2.7.1 | WP_053907723.1 | -
S-adenosylmethione:2-demethylmenaquinone methyltransferase | 2-Demethylmenaquinone 8 + S-Adenosyl-L-methionine -> S-Adenosyl-L-homocysteine + H+ + Menaquinone 8 | cytosol | - | ubiE or WP_053907208.1 | -
L-aspartate oxidase | L-Aspartate + Menaquinone 8 -> H+ + Iminoaspartate + Menaquinol 8 | cytosol | - | WP_053907974.1 | -
Quinolinate synthase | Dihydroxyacetone phosphate + Iminoaspartate -> 2 H2O + Phosphate + Quinolinate | cytosol | 2.5.1.72 | WP_053909027.1 | -
Nicotinate-nucleotide diphosphorylase (carboxylating) | 2 H+ + 5-Phospho-alpha-D-ribose 1-diphosphate + Quinolinate -> CO2 + Nicotinate D-ribonucleotide + Diphosphate | cytosol | 2.4.2.19 | WP_053907884.1 | -
4-amino-2-methyl-5-phosphomethylpyrimidine synthetase | 5-amino-1-(5-phospho-D-ribosyl)imidazole + H2O -> 4-Amino-2-methyl-5-phosphomethylpyrimidine + 2 Formate + 4 H+ | cytosol | - | WP_053907449.1 | -
Phosphomethylpyrimidine kinase | 4-Amino-2-methyl-5-phosphomethylpyrimidine + ATP -> 2-Methyl-4-amino-5-hydroxymethylpyrimidine diphosphate + ADP | cytosol | 2.7.4.7 | WP_053908195.1 | -
2-Methyl-4-amino-5-hydroxymethylpyrimidine diphosphatase | 2-Methyl-4-amino-5-hydroxymethylpyrimidine diphosphate + H2O -> 4-Amino-2-methyl-5-phosphomethylpyrimidine + H+ + Phosphate | cytosol | - | WP_053908171.1 | -
4-amino-2-methyl-5-phosphomethylpyrimidine synthetase | 5-amino-1-(5-phospho-D-ribosyl)imidazole + H2O + Nicotinamide adenine dinucleotide -> 4-Amino-2-methyl-5-phosphomethylpyrimidine + 2 Formate + 3 H+ + Nicotinamide adenine dinucleotide - reduced | cytosol | - | WP_053907449.1 | -
Aspartate 1-decarboxylase | L-Aspartate + H+ -> Beta-Alanine + CO2 | cytosol | 4.1.1.15 | WP_053907743.1 or WP_053908348.1 | -
Pantothenate synthase | Beta-Alanine + ATP + (R)-Pantoate -> AMP + H+ + (R)-Pantothenate + Diphosphate | cytosol | 6.3.2.1 | WP_053907744.1 | -
Pantothenate kinase | ATP + (R)-Pantothenate -> D-4'-Phosphopantothenate + ADP + H+ | cytosol | 2.7.1.33 | coaA | -
Phosphopantothenate-cysteine ligase | D-4'-Phosphopantothenate + CTP + L-Cysteine -> N-((R)-4-Phosphopantothenoyl)-L-cysteine + CMP + H+ + Diphosphate | cytosol | 6.3.2.5 | WP_053907240.1 | -
Phosphopantothenoylcysteine decarboxylase | N-((R)-4-Phosphopantothenoyl)-L-cysteine + H+ -> CO2 + Pantetheine 4'-phosphate | cytosol | 4.1.1.36 | WP_053907240.1 | -
Pantetheine-phosphate adenylyltransferase | ATP + H+ + Pantetheine 4'-phosphate -> Dephospho-CoA + Diphosphate | cytosol | 2.7.7.3 | coaD | -
Dephospho-CoA kinase | ATP + Dephospho-CoA -> ADP + Coenzyme A + H+ | cytosol | 2.7.1.24 | WP_053907880.1 | -
L-aspartate oxidase | L-Aspartate + Ubiquinone-8 -> H+ + Iminoaspartate + Ubiquinol-8 | cytosol | - | WP_053907974.1 | -
L-aspartate oxidase | L-Aspartate + Fumarate -> H+ + Iminoaspartate + Succinate | cytosol | 1.5.99 | WP_053907974.1 | -
L-aspartate oxidase | L-Aspartate + O2 -> H+ + Hydrogen peroxide + Iminoaspartate | cytosol | 1.4.3.16 | WP_053907974.1 | -
Biotin synthase (ala-L producing) | L-Cysteine + Dethiobiotin -> L-Alanine + Biotin + 2 H+ | cytosol | - | bioB | -
Biotin synthase | S-Adenosyl-L-methionine + Dethiobiotin + Sulfur -> Biotin + 5'-Deoxyadenosine + H+ + L-Methionine | cytosol | 2.8.1.6 | bioB | -
Cobinamide adenyltransferase | ATP + Cobinamide + H+ <-> Adenosyl cobinamide + Inorganic triphosphate | cytosol | 2.5.1.17 | WP_053908290.1 | -
Cob(I)alamin adenosyltransferase | ATP + Cob(I)alamin + H+ <-> Adenosylcobalamin + Inorganic triphosphate | cytosol | 2.5.1.17 | WP_053908290.1 | -
Cobinamide adenyltransferase | ATP + Cobinamide + H2O -> Adenosyl cobinamide + Phosphate + Diphosphate | cytosol | - | WP_053908290.1 | -
Cob(I)alamin adenosyltransferase | ATP + Cob(I)alamin + H2O -> Adenosylcobalamin + Phosphate + Diphosphate | cytosol | 2.5.1.17 | WP_053908290.1 | -
Chorismate pyruvate lyase | Chorismate -> 4-Hydroxybenzoate + Pyruvate | cytosol | 4.1.3.40 | WP_053907569.1 | -
Cyclic pyranopterin monophosphate synthase | GTP + H2O -> Cyclic pyranopterin monophosphate + Diphosphate | cytosol | 4.1.99.18 | WP_047255705.1 and WP_053909014.1 | -
3,4-Dihydroxy-2-butanone-4-phosphate synthase | D-Ribulose 5-phosphate -> 3,4-dihydroxy-2-butanone 4-phosphate + Formate + H+ | cytosol | 4.1.99.12 | WP_053906939.1 | -
Riboflavin synthase | 4-(1-D-Ribitylamino)-5-aminouracil + 3,4-dihydroxy-2-butanone 4-phosphate -> 6,7-Dimethyl-8-(1-D-ribityl)lumazine + 2 H2O + Phosphate | cytosol | 2.5.1.78 | WP_053908611.1 | -
Riboflavin synthase | 2 6,7-Dimethyl-8-(1-D-ribityl)lumazine -> 4-(1-D-Ribitylamino)-5-aminouracil + Riboflavin | cytosol | 2.5.1.9 | ribH | -
Flavin reductase | H+ + Nicotinamide adenine dinucleotide phosphate - reduced + Riboflavin -> Nicotinamide adenine dinucleotide phosphate + Reduced riboflavin | cytosol | 1.5.1.41 | fre or (WP_053906865.1 and WP_053906866.1) | -
Flavin reductase (NAD) | H+ + Nicotinamide adenine dinucleotide - reduced + Riboflavin -> Nicotinamide adenine dinucleotide + Reduced riboflavin | cytosol | 1.5.1.41 | fre | -
Riboflavin kinase | ATP + Riboflavin -> ADP + FMN + H+ | cytosol | 2.7.1.26 | WP_053907635.1 | -
FMN adenylyltransferase | ATP + FMN + H+ -> Flavin adenine dinucleotide oxidized + Diphosphate | cytosol | 2.7.7.2 | WP_053907635.1 | -
FMN reductase | FMN + H+ + Nicotinamide adenine dinucleotide - reduced -> Reduced FMN + Nicotinamide adenine dinucleotide | cytosol | 1.5.1.42 | fre or WP_053906948.1 | -
FMN reductase | FMN + H+ + Nicotinamide adenine dinucleotide phosphate - reduced -> Reduced FMN + Nicotinamide adenine dinucleotide phosphate | cytosol | 1.5.1.39 | fre or (WP_053906865.1 and WP_053906866.1) | -
Erythrose 4-phosphate dehydrogenase | D-Erythrose 4-phosphate + H2O + Nicotinamide adenine dinucleotide <-> 4-Phospho-D-erythronate + 2 H+ + Nicotinamide adenine dinucleotide - reduced | cytosol | 1.2.1.72 | gapA or WP_053907697.1 | -
Erythronate 4-phosphate (4per) dehydrogenase | 4-Phospho-D-erythronate + Nicotinamide adenine dinucleotide <-> H+ + Nicotinamide adenine dinucleotide - reduced + 2-Oxo-3-hydroxy-4-phosphobutanoate | cytosol | 1.1.1.290 | WP_053908049.1 | -
FAD reductase | Flavin adenine dinucleotide oxidized + H+ + Nicotinamide adenine dinucleotide - reduced -> Flavin adenine dinucleotide reduced + Nicotinamide adenine dinucleotide | cytosol | 1.5.1.45 | fre or hpaC | -
FAD reductase | Flavin adenine dinucleotide oxidized + H+ + Nicotinamide adenine dinucleotide phosphate - reduced -> Flavin adenine dinucleotide reduced + Nicotinamide adenine dinucleotide phosphate | cytosol | 1.5.1.45 | WP_053906865.1 and WP_053906866.1 | -
Fe(III) reduction | Flavin adenine dinucleotide reduced + 2 Fe3+ -> Flavin adenine dinucleotide oxidized + 2 Fe2+ + 2 H+ | cytosol | - | fre | -
GDP diphosphokinase | ATP + GDP -> AMP + H+ + Guanosine 3',5'-bis(diphosphate) | cytosol | 2.7.6.5 | relA or WP_053907384.1 | -
Guanosine-3',5'-bis(diphosphate) 3'-diphosphatase | H2O + Guanosine 3',5'-bis(diphosphate) -> GDP + Diphosphate | cytosol | 3.1.7.2 | WP_053907384.1 | -
GTP cyclohydrolase I | GTP + H2O -> 2-Amino-4-hydroxy-6-(erythro-1,2,3-trihydroxypropyl)dihydropteridine triphosphate + Formate + H+ | cytosol | 3.5.4.16 | folE | -
Dihydroneopterin triphosphate pyrophosphatase | 2-Amino-4-hydroxy-6-(erythro-1,2,3-trihydroxypropyl)dihydropteridine triphosphate + H2O -> Dihydroneopterin monophosphate + H+ + Diphosphate | cytosol | 3.6.1.67 | rppH or WP_053907124.1 or WP_053907878.1 or WP_053908462.1 | -
Dihydroneopterin monophosphate dephosphorylase | Dihydroneopterin monophosphate + H2O -> Dihydroneopterin + Phosphate | cytosol | 3.6.1.- | rppH or WP_053907124.1 or phoA or WP_053908130.1 | -
Dihydroneopterin aldolase reversible | Dihydroneopterin <-> 6-hydroxymethyl dihydropterin + Glycolaldehyde | cytosol | 4.1.2.25 | folB | -
6-hydroxymethyl-dihydropterin pyrophosphokinase | 6-hydroxymethyl dihydropterin + ATP -> 6-hydroxymethyl-dihydropterin pyrophosphate + AMP + H+ | cytosol | 2.7.6.3 | WP_053907746.1 | -
GTP cyclohydrolase II (25drapp) | GTP + 3 H2O -> 2,5-Diamino-6-(ribosylamino)-4-(3H)-pyrimidinone 5'-phosphate + Formate + 2 H+ + Diphosphate | cytosol | 3.5.4.25 | WP_053908543.1 | -
Diaminohydroxyphosphoribosylaminopryrimidine deaminase (25drapp) | 2,5-Diamino-6-(ribosylamino)-4-(3H)-pyrimidinone 5'-phosphate + H+ + H2O -> 5-Amino-6-(5'-phosphoribosylamino)uracil + Ammonium | cytosol | 3.5.4.26 | WP_053907725.1 | -
5-amino-6-(5-phosphoribosylamino)uracil reductase | 5-Amino-6-(5'-phosphoribosylamino)uracil + H+ + Nicotinamide adenine dinucleotide phosphate - reduced -> 5-Amino-6-(5'-phosphoribitylamino)uracil + Nicotinamide adenine dinucleotide phosphate | cytosol | 1.1.1.193 | WP_053907725.1 | -
Pyrimidine phosphatase | 5-Amino-6-(5'-phosphoribitylamino)uracil + H2O -> 4-(1-D-Ribitylamino)-5-aminouracil + Phosphate | cytosol | 3.1.3.- | WP_053907465.1 | -
GTP diphosphokinase | ATP + GTP -> AMP + Guanosine 3'-diphosphate 5'-triphosphate + H+ | cytosol | 2.7.6.5 | relA | -
Guanosine 3'-diphosphate 5'-triphosphate 3'-diphosphatase | Guanosine 3'-diphosphate 5'-triphosphate + H2O -> GTP + Diphosphate | cytosol | 3.1.7.2 | WP_053907384.1 | -
Guanosine-5'-triphosphate,3'-diphosphate diphosphatase | Guanosine 3'-diphosphate 5'-triphosphate + H2O -> H+ + Phosphate + Guanosine 3',5'-bis(diphosphate) | cytosol | 3.6.1.40 | WP_053907153.1 or WP_053908201.1 | -
Hydroxymethylpyrimidine kinase (ATP) | 4-Amino-5-hydroxymethyl-2-methylpyrimidine + ATP -> 4-Amino-2-methyl-5-phosphomethylpyrimidine + ADP + H+ | cytosol | 2.7.1.49 | WP_053908022.1 or WP_053908195.1 or WP_053908600.1 | -
Isochorismate synthase | Chorismate <-> Isochorismate | cytosol | 5.4.4.2 | WP_053908089.1 | -
Lipoate-ATP adenylate transferase | ATP + Lipoate -> Lipoyl-AMP + Diphosphate | cytosol | 2.7.7.63 | WP_053908628.1 | -
Lipoyl-adenylate protein ligase | Lipoyl-AMP -> AMP + Lipoate (protein bound) | cytosol | - | WP_053908628.1 | -
Lipoyl(octanoyl) transferase | H+ + Octanoyl-ACP (n-C8:0ACP) -> Acyl carrier protein + Octanoate (protein bound) | cytosol | - | WP_053909100.1 | -
3-methyl-2-oxobutanoate hydroxymethyltransferase | 3-Methyl-2-oxobutanoate + H2O + 5,10-Methylenetetrahydrofolate -> 2-Dehydropantoate + 5,6,7,8-Tetrahydrofolate | cytosol | 2.1.2.11 | WP_053907745.1 | -
2-dehydropantoate 2-reductase | 2-Dehydropantoate + H+ + Nicotinamide adenine dinucleotide phosphate - reduced -> Nicotinamide adenine dinucleotide phosphate + (R)-Pantoate | cytosol | 1.1.1.169 | ilvC or WP_053907664.1 | -
NAD diphosphatase | H2O + Nicotinamide adenine dinucleotide -> AMP + 2 H+ + NMN | cytosol | 3.6.1.9 | nudC or WP_053908024.1 | -
Nicotinamide-nucleotide adenylyltransferase | ATP + H+ + NMN -> Nicotinamide adenine dinucleotide + Diphosphate | cytosol | 2.7.7.18 | nadR or WP_053909061.1 | -
NAD kinase | ATP + Nicotinamide adenine dinucleotide -> ADP + H+ + Nicotinamide adenine dinucleotide phosphate | cytosol | 2.7.1.23 | WP_053907951.1 | -
NAD nucleosidase | H2O + Nicotinamide adenine dinucleotide -> ADPribose + H+ + Nicotinamide | cytosol | 3.5.1.- | - | -
Nicotinamidase | H2O + Nicotinamide -> Nicotinate + Ammonium | cytosol | 3.5.1.19 | WP_053908106.1 or WP_053908257.1 | -
Nicotinic acid mononucleotide pyrophosphorylase | ATP + H2O + Nicotinate + 5-Phospho-alpha-D-ribose 1-diphosphate -> ADP + Nicotinate D-ribonucleotide + Phosphate + Diphosphate | cytosol | 6.3.4.21 | WP_053908829.1 | -
NAD synthase (nh3) | ATP + Deamino-NAD+ + Ammonium -> AMP + H+ + Nicotinamide adenine dinucleotide + Diphosphate | cytosol | 6.3.1.5 | WP_053907991.1 | -
Nmn hydrolysis | H2O + NMN -> Phosphate + N Ribosylnicotinamide C11H15N2O5 | extracellular space | 3.1.3.5 | WP_047257204.1 or WP_053906865.1 | -
Octanoate non-lipoylated apo domain ligase | ATP + H+ + Octanoate (n-C8:0) -> AMP + Octanoate (protein bound) + Diphosphate | cytosol | - | WP_053908628.1 | -
Pyridoxamine kinase | ATP + Pyridoxamine -> ADP + H+ + Pyridoxamine 5'-phosphate | cytosol | 2.7.1.35 | WP_053908600.1 | -
Ribosylnicotinamide kinase | ATP + N Ribosylnicotinamide C11H15N2O5 -> ADP + H+ + NMN | cytosol | 2.7.1.22 | nadR | -
Thiamine kinase | ATP + Thiamin -> ADP + H+ + Thiamin monophosphate | cytosol | 2.7.1.89 | WP_053908526.1 | -
Tyrosine lyase | S-Adenosyl-L-methionine + Nicotinamide adenine dinucleotide phosphate - reduced + L-Tyrosine -> P-Cresol + 5'-Deoxyadenosine + Dehydroglycine + H+ + L-Methionine + Nicotinamide adenine dinucleotide phosphate | cytosol | 4.1.99.19 | WP_047255415.1 | -